Arginine and proline metabolism - Streptomyces buecherae
KEGG pathway sby00330
Organism: Streptomyces buecherae (Prokaryotes > Bacteria > Actinomycetota > Streptomyces)
Derived from the reference map by orthology, which does not show that the pathway is active here.
Class: Metabolism > Amino acid metabolism

Proline metabolism (module M00972, complete in this genome):
(1) L-Ornithine <=> L-Glutamate 5-semialdehyde. L-Ornithine + 2-Oxoglutarate <=> L-Glutamate 5-semialdehyde + L-Glutamate (R00667, EC 2.6.1.13). Catalysed by ornithine--oxo-acid transaminase: H7H31_30120, rocD (H7H31_21105).
(2) L-Glutamate 5-semialdehyde <=> (S)-1-Pyrroline-5-carboxylate. L-Glutamate 5-semialdehyde <=> (S)-1-Pyrroline-5-carboxylate + H2O (R03314). Non-enzymatic.
(3) (S)-1-Pyrroline-5-carboxylate <=> L-Proline. L-Proline + NAD+ <=> (S)-1-Pyrroline-5-carboxylate + NADH + H+ (R01248, EC 1.5.1.2). Catalysed by pyrroline-5-carboxylate reductase: H7H31_32480, proC (H7H31_18970). Alternatively: L-Proline + NADP+ <=> (S)-1-Pyrroline-5-carboxylate + NADPH + H+ (R01251, EC 1.5.1.2). Catalysed by pyrroline-5-carboxylate reductase: H7H31_32480, proC.
(4) L-Proline => (S)-1-Pyrroline-5-carboxylate. L-Proline + Quinone <=> (S)-1-Pyrroline-5-carboxylate + Hydroquinone (R01253, EC 1.5.5.2). Catalysed by proline dehydrogenase: H7H31_08280.

Proline biosynthesis, glutamate => proline (module M00015, complete in this genome):
(1) L-Glutamate => L-Glutamyl 5-phosphate. ATP + L-Glutamate <=> ADP + L-Glutamyl 5-phosphate (R00239, EC 2.7.2.11). Catalysed by glutamate 5-kinase: H7H31_24525.
(2) L-Glutamyl 5-phosphate => L-Glutamate 5-semialdehyde. L-Glutamate 5-semialdehyde + Orthophosphate + NADP+ <=> L-Glutamyl 5-phosphate + NADPH + H+ (R03313, EC 1.2.1.41). Catalysed by glutamate-5-semialdehyde dehydrogenase: H7H31_24535.
(3) L-Glutamate 5-semialdehyde <=> (S)-1-Pyrroline-5-carboxylate. L-Glutamate 5-semialdehyde <=> (S)-1-Pyrroline-5-carboxylate + H2O (R03314). Non-enzymatic.
(4) (S)-1-Pyrroline-5-carboxylate <=> L-Proline. Reaction R01251 (H7H31_32480, proC), as in step 3 of module M00972.

Polyamine biosynthesis, arginine => ornithine => putrescine (module M00134, complete in this genome):
(1) L-Arginine => L-Ornithine. L-Arginine + 2 H2O <=> L-Ornithine + CO2 + 2 Ammonia (R13308, EC 3.5.3.27). Catalysed by arginine dihydrolase: H7H31_26075.
(2) L-Ornithine => Putrescine. L-Ornithine <=> Putrescine + CO2 (R00670, EC 4.1.1.17). Catalysed by ornithine decarboxylase: H7H31_18110.

Polyamine biosynthesis, arginine => agmatine => putrescine => spermidine (module M00133, partly present):
(1) L-Arginine => Agmatine. L-Arginine <=> Agmatine + CO2 (R00566, EC 4.1.1.19). Catalysed by arginine decarboxylase: H7H31_32285.
(2) Agmatine => Putrescine. Reaction R01157. No gene is listed for this step.
(3) New starting compound: S-Adenosyl-L-methionine => S-Adenosylmethioninamine. Reaction R00178. No gene is listed for this step.
(4) S-Adenosylmethioninamine + Putrescine => Spermidine. S-Adenosylmethioninamine + Putrescine <=> 5'-Methylthioadenosine + Spermidine (R01920, EC 2.5.1.16). Catalysed by spermidine synthase: H7H31_14845.

Further reactions:
N4-Acetylaminobutanal => 4-Acetamidobutanoate. N4-Acetylaminobutanal + NAD+ + H2O <=> 4-Acetamidobutanoate + NADH + H+ (R05050, EC 1.2.1.3). Catalysed by aldehyde dehydrogenase (NAD+): H7H31_05245, H7H31_18475, H7H31_21690.
gamma-Glutamyl-gamma-aminobutyraldehyde => 4-(L-gamma-Glutamylamino)butanoate. gamma-Glutamyl-gamma-aminobutyraldehyde + NAD+ + H2O <=> 4-(L-gamma-Glutamylamino)butanoate + NADH + H+ (R07417, EC 1.2.1.99). Catalysed by 4-(gamma-glutamylamino)butanal dehydrogenase: H7H31_00215.
gamma-Glutamyl-gamma-aminobutyraldehyde => 4-(L-gamma-Glutamylamino)butanoate. gamma-Glutamyl-gamma-aminobutyraldehyde + NADP+ + H2O <=> 4-(L-gamma-Glutamylamino)butanoate + NADPH + H+ (R07418, EC 1.2.1.99). Catalysed by 4-(gamma-glutamylamino)butanal dehydrogenase: H7H31_00215.
L-Arginine <=> Guanidinoacetate. L-Arginine + Glycine <=> L-Ornithine + Guanidinoacetate (R00565, EC 2.1.4.1). Catalysed by glycine amidinotransferase: H7H31_13990.
L-Glutamate 5-semialdehyde => L-Glutamate. L-Glutamate 5-semialdehyde + NADP+ + H2O <=> L-Glutamate + NADPH + H+ (R13148, EC 1.2.1.88). Catalysed by 1-pyrroline-5-carboxylate dehydrogenase: pruA (H7H31_08275).
4-Guanidinobutanamide => 4-Guanidinobutanoate. 4-Guanidinobutanamide + H2O <=> 4-Guanidinobutanoate + Ammonia (R03180, EC 3.5.1.4). Catalysed by amidase: H7H31_24050, H7H31_28350, H7H31_12285.
4-Aminobutanoate => 4-Guanidinobutanoate. L-Arginine + 4-Aminobutanoate <=> L-Ornithine + 4-Guanidinobutanoate (R01989, EC 2.1.4.1). Catalysed by glycine amidinotransferase: H7H31_13990.
4-Aminobutyraldehyde => 4-Aminobutanoate. 4-Aminobutyraldehyde + NADP+ + H2O <=> 4-Aminobutanoate + NADPH + H+ (R01986, EC 1.2.1.3). Catalysed by aldehyde dehydrogenase (NAD+): H7H31_05245, H7H31_18475, H7H31_21690.
4-Aminobutyraldehyde => 4-Aminobutanoate. 4-Aminobutyraldehyde + NAD+ + H2O <=> 4-Aminobutanoate + NADH + H+ (R02549, EC 1.2.1.3). Catalysed by aldehyde dehydrogenase (NAD+): H7H31_05245, H7H31_18475, H7H31_21690.
Putrescine => N-Acetylputrescine. Acetyl-CoA + Putrescine <=> CoA + N-Acetylputrescine (R01154, EC 2.3.1.57). Catalysed by diamine N-acetyltransferase: H7H31_00595.
Creatinine => N-Methylhydantoin. Creatinine + H2O <=> N-Methylhydantoin + Ammonia (R02922, EC 3.5.4.21). Catalysed by cytosine/creatinine deaminase: H7H31_13350.
N-Methylhydantoin <=> N-Carbamoylsarcosine. ATP + N-Methylhydantoin + 2 H2O <=> ADP + Orthophosphate + N-Carbamoylsarcosine (R03187, EC 3.5.2.14). Catalysed by N-methylhydantoinase A: H7H31_03120; N-methylhydantoinase B: H7H31_03125.
L-Glutamate 5-semialdehyde => L-Glutamate. L-Glutamate 5-semialdehyde + NAD+ + H2O <=> L-Glutamate + NADH + H+ (R00245, EC 1.2.1.88). Catalysed by 1-pyrroline-5-carboxylate dehydrogenase: pruA.
(S)-1-Pyrroline-5-carboxylate => L-Glutamate. (S)-1-Pyrroline-5-carboxylate + NAD+ + 2 H2O <=> L-Glutamate + NADH + H+ (R00707, EC 1.2.1.88). Catalysed by 1-pyrroline-5-carboxylate dehydrogenase: pruA.
L-1-Pyrroline-3-hydroxy-5-carboxylate => Hydroxyproline. Hydroxyproline + NAD+ <=> L-1-Pyrroline-3-hydroxy-5-carboxylate + NADH + H+ (R03291, EC 1.5.1.2). Catalysed by pyrroline-5-carboxylate reductase: H7H31_32480, proC.
L-1-Pyrroline-3-hydroxy-5-carboxylate => Hydroxyproline. Hydroxyproline + NADP+ <=> L-1-Pyrroline-3-hydroxy-5-carboxylate + NADPH + H+ (R03293, EC 1.5.1.2). Catalysed by pyrroline-5-carboxylate reductase: H7H31_32480, proC.
L-4-Hydroxyglutamate semialdehyde => L-erythro-4-Hydroxyglutamate. L-erythro-4-Hydroxyglutamate + NADH + H+ <=> L-4-Hydroxyglutamate semialdehyde + NAD+ + H2O (R05051, EC 1.2.1.88). Catalysed by 1-pyrroline-5-carboxylate dehydrogenase: pruA.
L-erythro-4-Hydroxyglutamate => (4R)-4-Hydroxy-2-oxoglutarate. L-erythro-4-Hydroxyglutamate + 2-Oxoglutarate <=> (4R)-4-Hydroxy-2-oxoglutarate + L-Glutamate (R05052, EC 2.6.1.1). Catalysed by aspartate aminotransferase: H7H31_13290.
L-1-Pyrroline-3-hydroxy-5-carboxylate => L-erythro-4-Hydroxyglutamate. L-1-Pyrroline-3-hydroxy-5-carboxylate + NAD+ + 2 H2O <=> L-erythro-4-Hydroxyglutamate + NADH + H+ (R04444, EC 1.2.1.88). Catalysed by 1-pyrroline-5-carboxylate dehydrogenase: pruA.
L-1-Pyrroline-3-hydroxy-5-carboxylate => L-erythro-4-Hydroxyglutamate. L-1-Pyrroline-3-hydroxy-5-carboxylate + NADP+ + 2 H2O <=> L-erythro-4-Hydroxyglutamate + NADPH + H+ (R04445, EC 1.2.1.88). Catalysed by 1-pyrroline-5-carboxylate dehydrogenase: pruA.
D-Proline => 1-Pyrroline-2-carboxylate. D-Proline + Oxygen <=> 1-Pyrroline-2-carboxylate + Hydrogen peroxide (R02894, EC 1.4.3.3). Catalysed by D-amino-acid oxidase: H7H31_29985.
Peptide => L-Proline. Peptide + H2O <=> L-Proline + Peptide (R00135, EC 3.4.11.5). Catalysed by proline iminopeptidase: H7H31_01890, H7H31_22775.

Other genes on the map:
speB (H7H31_23485): agmatinase [K25365; EC 3.5.3.7, 3.5.3.10]

Modules complete in this genome:
Polyamine biosynthesis, arginine => ornithine => putrescine (M00134)
Proline biosynthesis, glutamate => proline (M00015)
Proline degradation, proline => glutamate (M00970)
Proline metabolism (M00972)
